Cellular respiration > glycolysis
Oryza sativa Japonica Group, MapMan bin assignment (MapMan store resource 541)

Identifier: 2.1
Parent bin: Cellular respiration
Child terms with annotated genes: Cellular respiration > glycolysis > cytosolic glycolysis (29); Cellular respiration > glycolysis > methylglyoxal degradation (7)

Cellular respiration > glycolysis > cytosolic glycolysis (29):
FBA1, LOC107277365, LOC4324263, LOC4325027, LOC4325211, LOC4327196, LOC4327301, LOC4327400, LOC4328435, LOC4329892, LOC4330512, LOC4332356, LOC4336216, LOC4337406, LOC4337765, LOC4338034, LOC4339369, LOC4339877, LOC4340153, LOC4340643, LOC4340909, LOC4341496, LOC4341792, LOC4344545, LOC4344564,
LOC4345338, LOC4345685, LOC9271821, LOC_Os03g20880

Cellular respiration > glycolysis > methylglyoxal degradation (7):
- LOC4329021 (probable lactoylglutathione lyase, chloroplastic)
- LOC4347581 (probable hydroxyacylglutathione hydrolase 2, chloroplastic)
- GLYI-11 (lactoylglutathione lyase-like)
- LOC4338161 (lactoylglutathione lyase GLX1)
- LOC4337361 (protein DJ-1 homolog D)
- LOC4338324 (lactoylglutathione lyase)
- LOC4332736 (hydroxyacylglutathione hydrolase cytoplasmic)
